Amino acids and related molecules in Bacillus lentus NBRC 16444
Subsystem of EMBL GEMs Bacillus lentus NBRC 16444, a genome-scale metabolic model of Bacillus lentus NBRC 16444. It holds 19 reactions and 16 genes.
The model file names no subsystems; reactions are grouped by the subsystem or pathway that their identifiers have in BiGG, VMH, KEGG or MetaCyc, so a group may be only a fragment of its pathway.

- N2-Acetyl-L-ornithine + H2O => Acetate + L Ornithine in the cytosol. Acetylornithine deacetylase (EC 3.5.1.14, 3.5.1.16), encoded by WP_066144503.1.
- Carbamoyl phosphate + L Ornithine <=> L-Citrulline + H+ + Phosphate in the cytosol. Ornithine carbamoyltransferase (EC 2.1.3.3), encoded by WP_066138915.1.
- 2-Oxoglutarate + L Ornithine => L-Glutamate + L-Glutamate 5-semialdehyde in the cytosol. Ornithine transaminase (EC 2.6.1.13), encoded by WP_066146877.1.
- L-Glutamate + 3-(Imidazol-4-yl)-2-oxopropyl phosphate => 2-Oxoglutarate + H+ + L-Histidinol phosphate in the cytosol. Histidinol phosphate transaminase (EC 2.6.1.9), encoded by WP_066137921.1.
- N2-Acetyl-L-ornithine + L-Glutamate <=> N-Acetyl-L-glutamate + L Ornithine in the cytosol. Ornithine transacetylase (EC 2.3.1.35), encoded by WP_066138927.1.
- L-Arginine + H2O => Urea + L Ornithine in the cytosol. Arginase (EC 3.5.3.1), encoded by WP_066145848.1.
- (R)-2,3-Dihydroxy-3-methylpentanoate => H2O + R 2 Oxo 3 methylpentanoate in the cytosol. Dihydroxy acid dehydratase  2 3 dihydroxy 3 methylpentanoate, encoded by WP_066142925.1.
- H2O + L-Isoleucine + NAD+ <=> H+ + NADH + Ammonium + R 2 Oxo 3 methylpentanoate in the cytosol. Isoleucine dehydrogenase (EC 1.4.1.20, 1.4.1.9), encoded by WP_066137499.1.
- NAD+ + 3-Hydroxy-2-methylpropanoate => H+ + NADH + 2R 2 Methyl 3 oxopropanoate in the cytosol. 3 hydroxyisobutyrate dehydrogenase, no gene assigned.
- L-Glutamine + 5-[(5-phospho-1-deoxyribulos-1-ylamino)methylideneamino]-1-(5-phosphoribosyl)imidazole-4-carboxamide => 5-Amino-1-(5-Phospho-D-ribosyl)imidazole-4-carboxamide + D-erythro-1-(Imidazol-4-yl)glycerol 3-phosphate + L-Glutamate + 2 H+ in the cytosol. Imidazole glycerol 3 phosphate synthase (EC 2.4.2.-, 4.1.3.-, 4.3.2.), encoded by WP_066136557.1.
- D-erythro-1-(Imidazol-4-yl)glycerol 3-phosphate + H+ => H2O + 3-(Imidazol-4-yl)-2-oxopropyl phosphate in the cytosol. Imidazoleglycerol phosphate dehydratase (EC 4.2.1.19), encoded by WP_066136547.1.
- CoA + NAD+ + S Methylmalonate semialdehyde => CO2 + NADH + Propanoyl-CoA in the cytosol. Methylmalonate semialdehyde dehydrogenase  acylating, encoded by WP_066140359.1.
- H+ + H2O + 1-(5-Phosphoribosyl)-AMP => 1-(5-Phosphoribosyl)-5-[(5-phosphoribosylamino)methylideneamino]imidazole-4-carboxamide in the cytosol. Phosphoribosyl AMP cyclohydrolase (EC 3.5.4.19), encoded by WP_066136562.1.
- O-Succinyl-L-homoserine + Methanethiol => H+ + L-Methionine + Succinate in the cytosol. O succinylhomoserine lyase  methanethiol (EC 4.2.99.9), encoded by WP_066138398.1.
- Hydrogen peroxide + L-Methionine => H2O + L methionine R oxide in the cytosol. L methionine R oxide  H2O2, encoded by WP_066137994.1.
- Reduced thioredoxin + L methionine R oxide => H2O + L-Methionine + Oxidized thioredoxin in the cytosol. L methionine R oxide reductase  trdrd, encoded by WP_066137994.1.
- Hydrogen peroxide + L-Methionine => H2O + L Methionine S oxide in the cytosol. L methionine S oxide reductase  H2O2, encoded by WP_066137991.1.
- Reduced thioredoxin + L Methionine S oxide => H2O + L-Methionine + Oxidized thioredoxin in the cytosol. L methionine S oxide reductase  trdrd (EC 1.8.4.13, 1.8.4.14), encoded by WP_066137991.1.
- L-Cysteine + H2O => H+ + Hydrogen sulfide + Ammonium + Pyruvate in the cytosol. Tryptophanase  L cysteine (EC 4.4.1.1, 4.4.1.28, 4.4.1.8), encoded by WP_066146277.1.

Genes: WP_066144503.1, WP_066145848.1, WP_066142925.1, WP_066137921.1, WP_066136557.1, WP_066136547.1, WP_066137499.1, WP_066137994.1, WP_066137991.1, WP_066140359.1, WP_066138915.1, WP_066146877.1, WP_066138927.1, WP_066136562.1, WP_066138398.1, WP_066146277.1